EMBL GEMs Pseudonocardia autotrophica NRRL B 16064: Glycerolipid metabolism
Organism: Pseudonocardia autotrophica NRRL B 16064
4 reactions and 9 genes.
The model file names no subsystems; reactions are grouped by the subsystem or pathway that their identifiers have in BiGG, VMH, KEGG or MetaCyc, so a group may be only a fragment of its pathway.

1. Alcohol dehydrogenase  glycerol  NADP (ALCD19y), EC 1.1.1.72
   D-Glyceraldehyde + H+ + NADPH => Glycerol + NADP+  (cytosol)
   Genes: WP_037040938.1 or WP_037048246.1

2. Glycerol dehydratase (GLYCDH), EC 4.2.1.30
   Glycerol => H2O + 3-Hydroxypropanal  (cytosol)
   Genes: (WP_037044642.1 and WP_037044644.1 and WP_051738261.1) or (WP_037044642.1 and WP_051737268.1 and WP_051738261.1)

3. Dihydroxyacetone kinase (DHAK), EC 2.7.1.29
   ATP + Dihydroxyacetone => ADP + Dihydroxyacetone phosphate + H+  (cytosol)
   Genes: WP_037053208.1

4. D-Glyceraldehyde dehydrogenase (GLYALDDr), EC 1.2.1.3
   D-Glyceraldehyde + H2O + NAD+ => (R)-Glycerate + 2 H+ + NADH  (cytosol)
   Genes: WP_037039855.1 or WP_037045255.1

Genes: WP_037040938.1, WP_037048246.1, WP_037053208.1, WP_037039855.1, WP_037045255.1, WP_037044642.1, WP_037044644.1, WP_051738261.1, WP_051737268.1